Organism: Rattus norvegicus (translated from human by orthology)
Evidence: text mining, prediction, high-throughput screens or automatic expansion of pathway diagrams; not curated as such by hand

Text-mined or predicted regulation:
- Transcription factors without a cited paper, each regulates transcription of [this gene product]: A0A8I5ZMQ8, Egr1, Esr1, Foxa1, Hnf4a, Tfap2c [PAZAR, DoRothEA confidence D]; A6ILF7, Ep300, Rad21 [ENCODE-distal]

Target: Ip6k3
Identifier: D4AEE6